# Predicted complex ABTB1-BRSK2-EEF1A1-EEF1A2 and others
Organism: Homo sapiens
Complex Portal accession: CPX-19063

Components:
1. EEF1B2 (Elongation factor 1-beta, UniProt P24534)
2. VARS1 (Valine--tRNA ligase, UniProt P26640)
3. EEF1G (Elongation factor 1-gamma, UniProt P26641)
4. EEF1A1 (Elongation factor 1-alpha 1, UniProt P68104)
5. EEF1A2 (Elongation factor 1-alpha 2, UniProt Q05639)
6. TTLL12 (Tubulin--tyrosine ligase-like protein 12, UniProt Q14166)
7. BRSK2 (Serine/threonine-protein kinase BRSK2, UniProt Q8IWQ3)
8. EEF1AKMT1 (EEF1A lysine methyltransferase 1, UniProt Q8WVE0)
9. ABTB1 (Ankyrin repeat and BTB/POZ domain-containing protein 1, UniProt Q969K4)
10. PBDC1 (Protein PBDC1, UniProt Q9BVG4)

hu.MAP: huMAP3_08052.1
Evidence: machine learning method evidence used in automatic assertion (ECO:0008004)